Aminoacyl-tRNA biosynthesis - Mucilaginibacter daejeonensis
KEGG pathway mdj00970
Organism: Mucilaginibacter daejeonensis (Prokaryotes > Bacteria > Bacteroidota > Mucilaginibacter)
Derived from the reference map by orthology, which does not show that the pathway is active here.
Class: Genetic Information Processing > Translation

Reactions:
L-Tyrosine => L-Tyrosyl-tRNA(Tyr). ATP + L-Tyrosine + tRNA(Tyr) <=> AMP + Diphosphate + L-Tyrosyl-tRNA(Tyr) (R02918, EC 6.1.1.1). Catalysed by tyrosyl-tRNA synthetase: tyrS (LLH06_06425).
L-Alanine => L-Alanyl-tRNA. ATP + L-Alanine + tRNA(Ala) <=> AMP + Diphosphate + L-Alanyl-tRNA (R03038, EC 6.1.1.7). Catalysed by alanyl-tRNA synthetase: alaS (LLH06_08710).
L-Arginine => L-Arginyl-tRNA(Arg). ATP + L-Arginine + tRNA(Arg) <=> AMP + Diphosphate + L-Arginyl-tRNA(Arg) (R03646, EC 6.1.1.19). Catalysed by arginyl-tRNA synthetase: argS (LLH06_13375).
L-Asparagine => L-Asparaginyl-tRNA(Asn). ATP + L-Asparagine + tRNA(Asn) <=> AMP + Diphosphate + L-Asparaginyl-tRNA(Asn) (R03648, EC 6.1.1.22). Catalysed by asparaginyl-tRNA synthetase: asnS (LLH06_03000).
L-Asparaginyl-tRNA(Asn) => L-Aspartyl-tRNA(Asn). L-Asparaginyl-tRNA(Asn) + L-Glutamate + Orthophosphate + ADP <=> L-Aspartyl-tRNA(Asn) + L-Glutamine + ATP + H2O (R04212, EC 6.3.5.6). Catalysed by aspartyl-tRNA(Asn)/glutamyl-tRNA(Gln) amidotransferase subunit A: gatA (LLH06_18445); aspartyl-tRNA(Asn)/glutamyl-tRNA(Gln) amidotransferase subunit B: gatB (LLH06_12500); aspartyl-tRNA(Asn)/glutamyl-tRNA(Gln) amidotransferase subunit C: gatC (LLH06_11575).
L-Cysteine => L-Cysteinyl-tRNA(Cys). ATP + L-Cysteine + tRNA(Cys) <=> AMP + Diphosphate + L-Cysteinyl-tRNA(Cys) (R03650, EC 6.1.1.16). Catalysed by cysteinyl-tRNA synthetase: cysS (LLH06_17835).
L-Glutamine => Glutaminyl-tRNA. ATP + L-Glutamine + tRNA(Gln) <=> AMP + Diphosphate + Glutaminyl-tRNA (R03652, EC 6.1.1.18). Catalysed by glutaminyl-tRNA synthetase: LLH06_19745.
Glutaminyl-tRNA => L-Glutamyl-tRNA(Gln). Glutaminyl-tRNA + L-Glutamate + Orthophosphate + ADP <=> L-Glutamyl-tRNA(Gln) + L-Glutamine + ATP + H2O (R03905, EC 6.3.5.7). Catalysed by aspartyl-tRNA(Asn)/glutamyl-tRNA(Gln) amidotransferase subunit A: gatA; aspartyl-tRNA(Asn)/glutamyl-tRNA(Gln) amidotransferase subunit B: gatB; aspartyl-tRNA(Asn)/glutamyl-tRNA(Gln) amidotransferase subunit C: gatC.
Glycine => Glycyl-tRNA(Gly). ATP + Glycine + tRNA(Gly) <=> AMP + Diphosphate + Glycyl-tRNA(Gly) (R03654, EC 6.1.1.14). Catalysed by glycyl-tRNA synthetase: LLH06_05760.
L-Histidine => L-Histidyl-tRNA(His). ATP + L-Histidine + tRNA(His) <=> AMP + Diphosphate + L-Histidyl-tRNA(His) (R03655, EC 6.1.1.21). Catalysed by histidyl-tRNA synthetase: hisS (LLH06_20025).
L-Isoleucine => L-Isoleucyl-tRNA(Ile). ATP + L-Isoleucine + tRNA(Ile) <=> AMP + Diphosphate + L-Isoleucyl-tRNA(Ile) (R03656, EC 6.1.1.5). Catalysed by isoleucyl-tRNA synthetase: ileS (LLH06_20475).
L-Leucine => L-Leucyl-tRNA. ATP + L-Leucine + tRNA(Leu) <=> AMP + Diphosphate + L-Leucyl-tRNA (R03657, EC 6.1.1.4). Catalysed by leucyl-tRNA synthetase: LLH06_16445.
L-Lysine => L-Lysyl-tRNA. ATP + L-Lysine + tRNA(Lys) <=> AMP + Diphosphate + L-Lysyl-tRNA (R03658, EC 6.1.1.6). Catalysed by lysyl-tRNA synthetase, class II: lysS (LLH06_14030).
L-Methionine => L-Methionyl-tRNA. ATP + L-Methionine + tRNA(Met) <=> AMP + Diphosphate + L-Methionyl-tRNA (R03659, EC 6.1.1.10). Catalysed by methionyl-tRNA synthetase: metG (LLH06_00995).
L-Methionyl-tRNA + 10-Formyltetrahydrofolate <=> Tetrahydrofolate + N-Formylmethionyl-tRNA (R03940, EC 2.1.2.9). Catalysed by methionyl-tRNA formyltransferase: fmt (LLH06_14125).
L-Phenylalanine => L-Phenylalanyl-tRNA(Phe). ATP + L-Phenylalanine + tRNA(Phe) <=> AMP + Diphosphate + L-Phenylalanyl-tRNA(Phe) (R03660, EC 6.1.1.20). Catalysed by phenylalanyl-tRNA synthetase alpha chain: pheS (LLH06_01625); phenylalanyl-tRNA synthetase beta chain: pheT (LLH06_18725).
L-Proline => L-Prolyl-tRNA(Pro). ATP + L-Proline + tRNA(Pro) <=> AMP + Diphosphate + L-Prolyl-tRNA(Pro) (R03661, EC 6.1.1.15). Catalysed by prolyl-tRNA synthetase: proS (LLH06_14650).
L-Serine => L-Seryl-tRNA(Ser). ATP + L-Serine + tRNA(Ser) <=> AMP + Diphosphate + L-Seryl-tRNA(Ser) (R03662, EC 6.1.1.11). Catalysed by seryl-tRNA synthetase: serS (LLH06_20340).
L-Threonine => L-Threonyl-tRNA(Thr). ATP + L-Threonine + tRNA(Thr) <=> AMP + Diphosphate + L-Threonyl-tRNA(Thr) (R03663, EC 6.1.1.3). Catalysed by threonyl-tRNA synthetase: thrS (LLH06_08315).
L-Tryptophan => L-Tryptophanyl-tRNA(Trp). ATP + L-Tryptophan + tRNA(Trp) <=> AMP + Diphosphate + L-Tryptophanyl-tRNA(Trp) (R03664, EC 6.1.1.2). Catalysed by tryptophanyl-tRNA synthetase: trpS (LLH06_11585).
L-Valine => L-Valyl-tRNA(Val). ATP + L-Valine + tRNA(Val) <=> AMP + Diphosphate + L-Valyl-tRNA(Val) (R03665, EC 6.1.1.9). Catalysed by valyl-tRNA synthetase: LLH06_06830.
L-Aspartate => L-Aspartyl-tRNA(Asp). tRNA(Asp) + L-Aspartate + ATP <=> L-Aspartyl-tRNA(Asp) + Diphosphate + AMP (R05577, EC 6.1.1.12). Catalysed by aspartyl-tRNA synthetase: aspS (LLH06_19130).
L-Glutamate => L-Glutamyl-tRNA(Glu). tRNA(Glu) + L-Glutamate + ATP <=> L-Glutamyl-tRNA(Glu) + Diphosphate + AMP (R05578, EC 6.1.1.17). Catalysed by glutamyl-tRNA synthetase: gltX (LLH06_20355).
L-Serine => L-Seryl-tRNA(Sec). ATP + L-Serine + tRNA(Sec) <=> AMP + Diphosphate + L-Seryl-tRNA(Sec) (R08218, EC 6.1.1.11). Catalysed by seryl-tRNA synthetase: serS.

Other genes on the map:
LLH06_01150: tRNA-Ala [K14218]
LLH06_12070: tRNA-Ala [K14218]
LLH06_19490: tRNA-Ala [K14218]
LLH06_19825: tRNA-Ala [K14218]
LLH06_09520: tRNA-Arg [K14219]
LLH06_05740: tRNA-Arg [K14219]
LLH06_01010: tRNA-Arg [K14219]
LLH06_14875: tRNA-Arg [K14219]
LLH06_02700: tRNA-Asn [K14220]
LLH06_00050: tRNA-Asp [K14221]
LLH06_20705: tRNA-Asp [K14221]
LLH06_06655: tRNA-Cys [K14222]
LLH06_11765: tRNA-Cys [K14222]
LLH06_20610: tRNA-Glu [K14224]
LLH06_20615: tRNA-Glu [K14224]
LLH06_17130: tRNA-Gly [K14225]
LLH06_15240: tRNA-Gly [K14225]
LLH06_15250: tRNA-Gly [K14225]
LLH06_00260: tRNA-Gly [K14225]
LLH06_15230: tRNA-Gly [K14225]
LLH06_16195: tRNA-His [K14226]
LLH06_01145: tRNA-Ile [K14227]
LLH06_12075: tRNA-Ile [K14227]
LLH06_19495: tRNA-Ile [K14227]
LLH06_15245: tRNA-Leu [K14228]
LLH06_08270: tRNA-Leu [K14228]
LLH06_08960: tRNA-Leu [K14228]
LLH06_05985: tRNA-Leu [K14228]
LLH06_05980: tRNA-Leu [K14228]
LLH06_03550: tRNA-Lys [K14229]
LLH06_06000: tRNA-Lys [K14229]
LLH06_04065: tRNA-Lys [K14229]
LLH06_01855: tRNA-Met [K14230]
LLH06_03700: tRNA-Met [K14230]
LLH06_08060: tRNA-Ile [K14230]
LLH06_16650: tRNA-Phe [K14231]
LLH06_16770: tRNA-Phe [K14231]
LLH06_08705: tRNA-Pro [K14232]
LLH06_00330: tRNA-Pro [K14232]
LLH06_04390: tRNA-Ser [K14233]
LLH06_12780: tRNA-Ser [K14233]
LLH06_11800: tRNA-Ser [K14233]
LLH06_09220: tRNA-Ser [K14233]
LLH06_17140: tRNA-Thr [K14234]
LLH06_17125: tRNA-Thr [K14234]
LLH06_17115: tRNA-Trp [K14235]
LLH06_17135: tRNA-Tyr [K14236]
LLH06_19195: tRNA-Val [K14237]
LLH06_19215: tRNA-Val [K14237]
